Carbohydrate-active enzymes of one genome, by CAZy family (locus or protein name [GenBank protein]).
Glycoside Hydrolases (GH) in 33 proteins; GlycosylTransferases (GT) in 17 proteins; Carbohydrate Esterases (CE) in 2 proteins; Auxiliary Activitys (AA) in 1 proteins; Carbohydrate-Binding Modules (CBM) in 12 proteins

GH1
  JXZ74_04095 [QSE74679.1]
  JXZ74_15000 [QSE73495.1]
GH2
  JXZ74_05945 (EbgA) [QSE74987.1]
GH3
  JXZ74_15020 [QSE75767.1]
GH9
  JXZ74_00975 [QSE74183.1]
GH13
  JXZ74_04130 (TreC) [QSE74686.1]
  JXZ74_08280 [QSE75354.1]
  JXZ74_11510 [QSE72933.1]
GH20
  JXZ74_00985 [QSE74184.1]
  JXZ74_12565 [QSE73105.1]
GH23
  JXZ74_03845 (MltC) [QSE74638.1]
  JXZ74_11885 [QSE75717.1]
  JXZ74_05185 [QSE74856.1]
  JXZ74_12715 [QSE73131.1]
  JXZ74_16980 (MltF) [QSE73806.1]
  JXZ74_10485 [QSE72766.1]
GH23+CBM50+CBM50+CBM50
  JXZ74_12745 [QSE73137.1]
GH32
  JXZ74_00385 [QSE74090.1]
GH36
  JXZ74_14255 [QSE73370.1]
GH73
  JXZ74_18240 (FlgJ) [QSE74006.1]
GH77
  JXZ74_09820 (MalQ) [QSE72656.1]
GH84
  JXZ74_12305 [QSE73060.1]
GH102
  JXZ74_15335 (MltA) [QSE73544.1]
GH103
  JXZ74_01700 (MltB) [QSE74287.1]
  JXZ74_16110 [QSE73679.1]
  JXZ74_12625 (MltB) [QSE73116.1]
GHnc
  JXZ74_09305 [QSE75688.1]
  JXZ74_15685 (MltG) [QSE73607.1]
GT1
  JXZ74_10165 [QSE72711.1]
GT2
  JXZ74_07125 [QSE75162.1]
  JXZ74_11525 [QSE72936.1]
GT5
  JXZ74_03910 (GlgA) [QSE74650.1]
GT9
  JXZ74_07130 (WaaF) [QSE75163.1]
  JXZ74_06895 [QSE75129.1]
  JXZ74_07120 [QSE75161.1]
GT19
  JXZ74_11415 (LpxB) [QSE72920.1]
GT28
  JXZ74_04360 (MurG) [QSE74721.1]
GT30
  JXZ74_07135 (WaaA) [QSE75164.1]
GT35
  JXZ74_16370 [QSE73721.1]
GT51
  JXZ74_03025 (MrcB) [QSE74495.1]
  JXZ74_01420 [QSE74243.1]
  JXZ74_16140 (MtgA) [QSE73685.1]
GT119
  JXZ74_04365 (FtsW) [QSE74722.1]
  JXZ74_01695 (RodA) [QSE74286.1]
GTnc
  JXZ74_11515 [QSE72934.1]
CE9
  JXZ74_12550 (NagA) [QSE73103.1]
CE11
  JXZ74_04335 (LpxC) [QSE74717.1]
AA10+CBM73
  JXZ74_09530 (GbpA) [QSE72624.1]
CBM5+GH19
  JXZ74_15255 [QSE73531.1]
CBM34+GH13
  JXZ74_07325 (MalZ) [QSE75197.1]
CBM48+GH13
  JXZ74_09830 (GlgX) [QSE72658.1]
  JXZ74_09825 (GlgB) [QSE72657.1]
CBM50
  JXZ74_05700 [QSE74942.1]
  JXZ74_10345 [QSE75700.1]
CBM50+CBM50
  JXZ74_03290 [QSE74542.1]
CBM73+GH18+CBM5
  JXZ74_02415 [QSE75583.1]
CBMnc
  JXZ74_06860 [QSE75646.1]

Together, these records describe Aeromonas media Colony414.